EMBL GEMs Viridibacillus arvi DSM 16317: Purine and Pyrimidine Biosynthesis
Organism: Viridibacillus arvi DSM 16317
19 reactions and 24 genes.
The model file names no subsystems; reactions are grouped by the subsystem or pathway that their identifiers have in BiGG, VMH, KEGG or MetaCyc, so a group may be only a fragment of its pathway.

- L-Aspartate + Carbamoyl phosphate -> N-Carbamoyl-L-aspartate + H+ + Phosphate in the cytosol. Aspartate carbamoyltransferase (EC 2.1.3.2), encoded by AMD00_RS13340.
- (S)-Dihydroorotate + H2O <-> N-Carbamoyl-L-aspartate + H+ in the cytosol. Dihydroorotase (EC 3.5.2.3), encoded by AMD00_RS13335.
- ATP + L-Glutamine + H2O + UTP -> ADP + CTP + L-Glutamate + 2 H+ + Phosphate in the cytosol. CTP synthase (glutamine) (EC 6.3.4.2), encoded by AMD00_RS15555.
- (S)-Dihydroorotate + O2 -> Hydrogen peroxide + Orotate in the cytosol. Dihydoorotic acid dehydrogenase  irreversible (EC 1.3.99.11), encoded by AMD00_RS13315 and AMD00_RS13320.
- Orotidine 5'-phosphate + Diphosphate <-> Orotate + 5-Phospho-alpha-D-ribose 1-diphosphate in the cytosol. Orotate phosphoribosyltransferase (EC 2.4.2.10), encoded by pyrE.
- L-Glutamine + H2O + 5-Phospho-alpha-D-ribose 1-diphosphate -> L-Glutamate + Diphosphate + 5-Phospho-beta-D-ribosylamine in the cytosol. Glutamine phosphoribosyldiphosphate amidotransferase (EC 2.4.2.14), encoded by purF.
- ATP + Glycine + 5-Phospho-beta-D-ribosylamine <-> ADP + N1-(5-Phospho-D-ribosyl)glycinamide + H+ + Phosphate in the cytosol. Phosphoribosylglycinamide synthase (EC 6.3.4.13), encoded by purD.
- 10-Formyltetrahydrofolate + N1-(5-Phospho-D-ribosyl)glycinamide <-> N2-Formyl-N1-(5-phospho-D-ribosyl)glycinamide + H+ + 5,6,7,8-Tetrahydrofolate in the cytosol. Phosphoribosylglycinamide formyltransferase (EC 2.1.2.2), encoded by purN.
- ATP + N2-Formyl-N1-(5-phospho-D-ribosyl)glycinamide + L-Glutamine + H2O -> ADP + 2-(Formamido)-N1-(5-phospho-D-ribosyl)acetamidine + L-Glutamate + H+ + Phosphate in the cytosol. Phosphoribosylformylglycinamidine synthase (EC 6.3.5.3), encoded by AMD00_RS21205.
- 10-Formyltetrahydrofolate + 5-Amino-1-(5-Phospho-D-ribosyl)imidazole-4-carboxamide <-> 5-Formamido-1-(5-phospho-D-ribosyl)imidazole-4-carboxamide + 5,6,7,8-Tetrahydrofolate in the cytosol. Phosphoribosylaminoimidazolecarboxamide formyltransferase (EC 2.1.2.3), encoded by purH.
- H+ + Orotidine 5'-phosphate -> CO2 + UMP in the cytosol. Orotidine-5'-phosphate decarboxylase (EC 4.1.1.23), encoded by pyrF.
- 5-amino-1-(5-phospho-D-ribosyl)imidazole-4-carboxylate + L-Aspartate + ATP -> (S)-2-[5-Amino-1-(5-phospho-D-ribosyl)imidazole-4-carboxamido]succinate + ADP + H+ + Phosphate in the cytosol. Phosphoribosylaminoimidazolesuccinocarboxamide synthase (EC 6.3.2.6), encoded by AMD00_RS11365 or purC.
- (S)-2-[5-Amino-1-(5-phospho-D-ribosyl)imidazole-4-carboxamido]succinate <-> 5-Amino-1-(5-Phospho-D-ribosyl)imidazole-4-carboxamide + Fumarate in the cytosol. Adenylosuccinate lyase (EC 4.3.2.2), encoded by purB.
- N6-(1,2-Dicarboxyethyl)-AMP <-> AMP + Fumarate in the cytosol. Adenylsuccinate lyase (EC 4.3.2.2), encoded by purB.
- L-Aspartate + GTP + IMP -> N6-(1,2-Dicarboxyethyl)-AMP + GDP + 2 H+ + Phosphate in the cytosol. Adenylosuccinate synthase (EC 6.3.4.4), encoded by AMD00_RS18005.
- DATP + GMP <-> DADP + GDP in the cytosol. Guanylate kinase  GMPdATP (EC 2.7.4.8), encoded by gmk.
- GMP + 2 H+ + Nicotinamide adenine dinucleotide phosphate - reduced -> IMP + Nicotinamide adenine dinucleotide phosphate + Ammonium in the cytosol. GMP reductase (EC 1.7.1.7), encoded by guaC.
- H2O + IMP + Nicotinamide adenine dinucleotide -> H+ + Nicotinamide adenine dinucleotide - reduced + Xanthosine 5'-phosphate in the cytosol. IMP dehydrogenase (EC 1.1.1.205), encoded by AMD00_RS08725 or AMD00_RS09050 or guaB or AMD00_RS21800.
- ATP + L-Glutamine + H2O + Xanthosine 5'-phosphate -> AMP + L-Glutamate + GMP + 2 H+ + Diphosphate in the cytosol. GMP synthase (EC 6.3.5.2), encoded by mnmA or guaA.

Genes: purB, AMD00_RS18005, purH, AMD00_RS13340, AMD00_RS15555, AMD00_RS13315, AMD00_RS13320, AMD00_RS13335, purN, gmk, purF, guaC, mnmA, guaA, AMD00_RS08725, AMD00_RS09050, guaB, AMD00_RS21800, pyrF, pyrE, purD, AMD00_RS11365, purC, AMD00_RS21205